# Apelin signaling pathway - Oxyura jamaicensis (ruddy duck)
KEGG pathway oja04371
Organism: Oxyura jamaicensis (ruddy duck) (Eukaryotes > Animals > Birds > Anseriformes)
Derived from the reference map by orthology, which does not show that the pathway is active here.
Only part of this genome's gene assignments is listed here.
Class: Environmental Information Processing > Signal transduction

[Interactions and regulation (reference wiring, genes placed by orthology)]
  GNAI2 group (GNAI2, GNAI1, GNB1, GNB5, GNG4, GNG5, GNG7, GNG12, GNGT2, 118178392 [GNAI], 118156344 [GNG10], 118162952 [GNG11], 118162117 [GNG12]) activates PIK3CG/PIK3R6/PIK3R5 and PRKCE.
  GNAI2 group inhibits ADCY1 group (ADCY1, ADCY2, ADCY3, ADCY5, ADCY7, ADCY8, ADCY9).
  PRKCE activates HRAS group (HRAS, KRAS, NRAS, RRAS2, MRAS), SLC9A1 and MYLK4/MYLK/MYLK3.
  MYLK4/MYLK/MYLK3 activates MYL2/MYL3/MYL4 by phosphorylation.
  HRAS group activates RAF1.
  RAF1 activates MAP2K1/MAP2K2 by phosphorylation.
  MAP2K1/MAP2K2 activates MAPK1 by phosphorylation.
  MAPK1 activates RPS6KB2/RPS6KB1 by phosphorylation.
  MAPK1 activates SLC9A1.
  RPS6KB2/RPS6KB1 activates RPS6.
  ADCY1 group activates 3',5'-Cyclic AMP.
  3',5'-Cyclic AMP activates PRKACB.
  MTOR activates RPS6KB2/RPS6KB1 by phosphorylation.
  MAPK1 activates RPS6KB2/RPS6KB1.
  MAPK1 induces expression of JAG1.
  GNB1 group (GNB1, GNB5, GNG4, GNG5, GNG7, GNG12, GNGT2, 118156017 [GNAQ], 118156344 [GNG10], 118162952 [GNG11], 118162117 [GNG12]) activates PRKAA1 group (PRKAA1, PRKAA2, PRKAB2, PRKAB1, PRKAG1, PRKAG2, PRKAG3), HRAS group and PLCB4/PLCB1/PLCB2.
  PLCB4/PLCB1/PLCB2 activates D-myo-Inositol 1,4,5-trisphosphate and Diacylglycerol.
  Diacylglycerol activates PRKCE.
  D-myo-Inositol 1,4,5-trisphosphate activates ITPR1/ITPR2 and RYR2/RYR3.
  RYR2/RYR3 activates Calcium cation.
  Calcium cation activates CALM2 group (CALM2, CALM1, CALML4, 118159632 [CALM]).
  CALM2 group activates MYLK4/MYLK/MYLK3 and NOS1/NOS2.
  NOS1/NOS2 activates Nitric oxide.
  PRKAA1 group induces expression of PLIN1.
  PRKAA1 group indirectly induces expression of PPARGC1A and KLF2.
  PRKAA1 group indirectly represses expression of SPHK1.
  PPARGC1A induces expression of TFAM.
  KLF2 induces expression of NOS1/NOS2.
  SPHK1 activates Sphingosine 1-phosphate.
  PIK3C3/PIK3R4 binds BECN1.
  BECN1 activates MAP1LC3B/MAP1LC3A.
  GNA13 group (GNA13, GNB1, GNB5, GNG4, GNG5, GNG7, GNG12, GNGT2, 118156344 [GNG10], 118162952 [GNG11], 118162117 [GNG12]) indirectly activates CAMK4/118179232 [CAMK4].
  CAMK4/118179232 [CAMK4] inhibits HDAC4 by phosphorylation.
  HDAC4 represses expression of MEF2A/MEF2C.
  MEF2A/MEF2C induces expression of KLF2.
  SMAD2/SMAD3/118159659 [SMAD2] binds SMAD4.
  The complex of SMAD4 + SMAD2/SMAD3/118159659 [SMAD2] induces expression of SPHK1 and CCN2/118177672 [CTGF].
  The complex of SMAD4 + SMAD2/SMAD3/118159659 [SMAD2] represses expression of 118157800 [CDH1].
  PLAT inhibits Fibrin.

[Genes]
  MYLK4 (118161213): myosin-light-chain kinase [K00907; EC 2.7.11.18]
  MYLK (118169526): myosin-light-chain kinase [K00907; EC 2.7.11.18]
  MYLK3 (118172895): myosin-light-chain kinase [K00907; EC 2.7.11.18]
  PIK3C3 (118156081): phosphatidylinositol 3-kinase [K00914; EC 2.7.1.137]
  PLAT (118177515): tissue plasminogen activator [K01343; EC 3.4.21.68]
  118159632: calmodulin [K02183]
  CALM2 (118163875): calmodulin [K02183]
  CALM1 (118167513): calmodulin [K02183]
  CALML4 (118172034): calmodulin [K02183]
  HRAS (118168008): GTPase HRas [K02833]
  RPS6 (118156046): small subunit ribosomal protein S6e [K02991]
  AGTR1 (118171499): angiotensin II receptor type 1 [K04166]
  PRKACB (118170694): protein kinase A [K04345; EC 2.7.11.11]
  118162117: guanine nucleotide-binding protein G(I)/G(S)/G(O) subunit gamma-12 [K04347]
  GNG12 (118170644): guanine nucleotide-binding protein G(I)/G(S)/G(O) subunit gamma-12 [K04347]
  RAF1 (118173461): RAF proto-oncogene serine/threonine-protein kinase [K04366; EC 2.7.11.1]
  MAP2K1 (118172413): mitogen-activated protein kinase kinase 1 [K04368; EC 2.7.12.2]
  MAP2K2 (118155422): mitogen-activated protein kinase kinase 2 [K04369; EC 2.7.12.2]
  MAPK1 (118174807): mitogen-activated protein kinase 1/3 [K04371; EC 2.7.11.24]
  MEF2C (118156352): MADS-box transcription enhancer factor 2C [K04454]
  SMAD2 (118156111): mothers against decapentaplegic homolog 2 [K04500]
  118159659: mothers against decapentaplegic homolog 2 [K04500]
  SMAD4 (118155865): mothers against decapentaplegic homolog 4 [K04501]
  GNB1 (118177292): guanine nucleotide-binding protein G(I)/G(S)/G(T) subunit beta-1 [K04536]
  GNB5 (118172058): guanine nucleotide-binding protein subunit beta-5 [K04539]
  GNG4 (118164780): guanine nucleotide-binding protein G(I)/G(S)/G(O) subunit gamma-4 [K04541]
  GNG5 (118170978): guanine nucleotide-binding protein G(I)/G(S)/G(O) subunit gamma-5 [K04542]
  GNG7 (118179245): guanine nucleotide-binding protein G(I)/G(S)/G(O) subunit gamma-7 [K04543]
  118156344: guanine nucleotide-binding protein G(I)/G(S)/G(O) subunit gamma-10 [K04545]
  118162952: guanine nucleotide-binding protein G(I)/G(S)/G(O) subunit gamma-11 [K04546]
  GNGT2 (118178953): guanine nucleotide-binding protein G(I)/G(S)/G(O) subunit gamma-T2 [K04549]
  GNAI2 (118157817): guanine nucleotide-binding protein G(i) subunit alpha [K04630]
  GNAI1 (118171943): guanine nucleotide-binding protein G(i) subunit alpha [K04630]
  118178392: guanine nucleotide-binding protein G(i) subunit alpha [K04630]
  118156017: guanine nucleotide-binding protein G(q) subunit alpha [K04634]
  GNA13 (118175765): guanine nucleotide-binding protein subunit alpha-13 [K04639]
  RPS6KB2 (118157289): ribosomal protein S6 kinase beta [K04688; EC 2.7.11.1]
  RPS6KB1 (118176254): ribosomal protein S6 kinase beta [K04688; EC 2.7.11.1]
  SPHK1 (118176017): sphingosine kinase [K04718; EC 2.7.1.91]
  ITPR1 (118173073): inositol 1,4,5-triphosphate receptor type 1 [K04958]
  ITPR2 (118163971): inositol 1,4,5-triphosphate receptor type 2 [K04959]
  RYR2 (118163602): ryanodine receptor 2 [K04962]
  RYR3 (118168386): ryanodine receptor 3 [K04963]
  118157800: cadherin 1, type 1, E-cadherin [K05689]
  SLC9A1 (118177737): solute carrier family 9 (sodium/hydrogen exchanger), member 1 [K05742]
  SLC8A1 (118165046): solute carrier family 8 (sodium/calcium exchanger) [K05849]
  SLC8A3 (118168489): solute carrier family 8 (sodium/calcium exchanger) [K05849]
  PLCB4 (118163458): phosphatidylinositol phospholipase C, beta [K05858; EC 3.1.4.11]
  PLCB1 (118163460): phosphatidylinositol phospholipase C, beta [K05858; EC 3.1.4.11]
  PLCB2 (118167846): phosphatidylinositol phospholipase C, beta [K05858; EC 3.1.4.11]
  CAMK4 (118156725): calcium/calmodulin-dependent protein kinase IV [K05869; EC 2.7.11.17]
  118179232: calcium/calmodulin-dependent protein kinase IV [K05869; EC 2.7.11.17]
  JAG1 (118163584): jagged-1 [K06052]
  SPP1 (118166074): secreted phosphoprotein 1 [K06250]
  CCN2 (118164633): connective tissue growth factor (insulin-like growth factor-binding protein 8) [K06827]
  118177672: connective tissue growth factor (insulin-like growth factor-binding protein 8) [K06827]
  PRKAA1 (118155777): 5'-AMP-activated protein kinase, catalytic alpha subunit [K07198; EC 2.7.11.31]
  PRKAA2 (118170745): 5'-AMP-activated protein kinase, catalytic alpha subunit [K07198; EC 2.7.11.31]
  PRKAB2 (118170398): 5'-AMP-activated protein kinase, regulatory beta subunit [K07199]
  PRKAB1 (118174780): 5'-AMP-activated protein kinase, regulatory beta subunit [K07199]
  PRKAG1 (118158575): 5'-AMP-activated protein kinase, regulatory gamma subunit [K07200]
  PRKAG2 (118162785): 5'-AMP-activated protein kinase, regulatory gamma subunit [K07200]
  PRKAG3 (118169724): 5'-AMP-activated protein kinase, regulatory gamma subunit [K07200]
  PPARGC1A (118166116): alpha peroxisome proliferator-activated receptor gamma coactivator 1-alpha [K07202]
  MTOR (118177027): serine/threonine-protein kinase mTOR [K07203; EC 2.7.11.1]
  KRAS (118156741): GTPase KRas [K07827]
  NRAS (118178371): GTPase NRas [K07828]
  RRAS2 (118168081): Ras-related protein R-Ras2 [K07830]
  MRAS (118169947): Ras-related protein M-Ras [K07831]
  ADCY1 (118162315): adenylate cyclase 1 [K08041; EC 4.6.1.1]
  ADCY2 (118163157): adenylate cyclase 2 [K08042; EC 4.6.1.1]
  ADCY3 (118164854): adenylate cyclase 3 [K08043; EC 4.6.1.1]
  ADCY5 (118170351): adenylate cyclase 5 [K08045; EC 4.6.1.1]
  ADCY7 (118172481): adenylate cyclase 7 [K08047; EC 4.6.1.1]
  ADCY8 (118161903): adenylate cyclase 8 [K08048; EC 4.6.1.1]
  ADCY9 (118174600): adenylate cyclase 9 [K08049; EC 4.6.1.1]
  PIK3R4 (118162207): phosphoinositide-3-kinase, regulatory subunit 4 [K08333; EC 2.7.11.1]
  BECN1 (118178930): beclin [K08334]
  PLIN1 (118172397): perilipin-1 [K08768]
  MEF2A (118172048): MADS-box transcription enhancer factor 2A [K09260]
  MYL2 (118174887): myosin regulatory light chain 2 [K10351]
  MAP1LC3B (118172603): microtubule-associated protein 1 light chain [K10435]
  MAP1LC3A (118176647): microtubule-associated protein 1 light chain [K10435]
  HDAC4 (118169513): histone deacetylase 4/5 [K11406; EC 3.5.1.98]
  TFAM (118169224): transcription factor A, mitochondrial [K11830]
  MYL3 (118162993): myosin light chain 3 [K12749]
  MYL4 (118178851): myosin light chain 4 [K12750]
  NOS1 (118174805): nitric-oxide synthase, brain [K13240; EC 1.14.13.39]
  NOS2 (118176455): nitric-oxide synthase, inducible [K13241; EC 1.14.13.39]
  KLF2 (118179031): krueppel-like factor 2 [K17845]
  PRKCE (118164284): novel protein kinase C epsilon type [K18050; EC 2.7.11.13]
  PIK3CG (118171639): phosphatidylinositol-4,5-bisphosphate 3-kinase catalytic subunit gamma [K21289; EC 2.7.1.153]
  PIK3R6 (118175861): phosphoinositide-3-kinase regulatory subunit 5/6 [K21290]
  PIK3R5 (118175935): phosphoinositide-3-kinase regulatory subunit 5/6 [K21290]
  SMAD3 (118172439): mothers against decapentaplegic homolog 3 [K23605]
  APELA (118166525): apelin receptor early endogenous ligand [K25355]
